A KEGG organism pathway
Organism: Streptomyces harbinensis (Prokaryotes > Bacteria > Actinomycetota > Streptomyces)
The steps and any description are KEGG's general ones. This genome's genes are matched to them by orthology.
Only part of this genome's gene assignments is listed here.

Reaction sequence 1:
1) L-Aspartate => 4-Phospho-L-aspartate. ATP + L-Aspartate <=> ADP + 4-Phospho-L-aspartate (R00480, EC 2.7.2.4). Catalysed by aspartate kinase: HUT13_12935.
2) 4-Phospho-L-aspartate => L-Aspartate 4-semialdehyde. L-Aspartate 4-semialdehyde + Orthophosphate + NADP+ <=> 4-Phospho-L-aspartate + NADPH + H+ (R02291, EC 1.2.1.11). Catalysed by aspartate-semialdehyde dehydrogenase: HUT13_04280.
3) L-Aspartate 4-semialdehyde <=> L-Homoserine. L-Homoserine + NAD+ <=> L-Aspartate 4-semialdehyde + NADH + H+ (R01773, EC 1.1.1.3). Catalysed by homoserine dehydrogenase: HUT13_20480. Alternatively: L-Homoserine + NADP+ <=> L-Aspartate 4-semialdehyde + NADPH + H+ (R01775, EC 1.1.1.3). Catalysed by homoserine dehydrogenase: HUT13_20480.
4) L-Homoserine => O-Phospho-L-homoserine. ATP + L-Homoserine <=> ADP + O-Phospho-L-homoserine (R01771, EC 2.7.1.39). Catalysed by homoserine kinase: HUT13_20490.
5) O-Phospho-L-homoserine => L-Threonine. O-Phospho-L-homoserine + H2O <=> L-Threonine + Orthophosphate (R01466, EC 4.2.3.1). Catalysed by threonine synthase: HUT13_16375, HUT13_20485.

Reaction sequence 2:
1) L-Aspartate => 4-Phospho-L-aspartate. Reaction R00480 (HUT13_12935), as in step 1 of reaction sequence 1.
2) 4-Phospho-L-aspartate => L-Aspartate 4-semialdehyde. Reaction R02291 (HUT13_04280), as in step 2 of reaction sequence 1.
3) L-Aspartate 4-semialdehyde => L-2,4-Diaminobutanoate. L-Glutamate + L-Aspartate 4-semialdehyde <=> 2-Oxoglutarate + L-2,4-Diaminobutanoate (R06977, EC 2.6.1.76). Catalysed by diaminobutyrate-2-oxoglutarate transaminase: ectB (HUT13_04735).
4) L-2,4-Diaminobutanoate => N(gamma)-Acetyldiaminobutyrate. L-2,4-Diaminobutanoate + Acetyl-CoA <=> N(gamma)-Acetyldiaminobutyrate + CoA (R06978, EC 2.3.1.178). Catalysed by L-2,4-diaminobutyric acid acetyltransferase: ectA (HUT13_04730).
5) N(gamma)-Acetyldiaminobutyrate => Ectoine. N(gamma)-Acetyldiaminobutyrate <=> H2O + Ectoine (R06979, EC 4.2.1.108). Catalysed by L-ectoine synthase: HUT13_04740.

Reaction sequence 3:
1) 3-Phospho-D-glycerate <=> 3-Phosphonooxypyruvate. 3-Phospho-D-glycerate + NAD+ <=> 3-Phosphonooxypyruvate + NADH + H+ (R01513, EC 1.1.1.95). Catalysed by D-3-phosphoglycerate dehydrogenase / 2-oxoglutarate reductase: HUT13_01195, HUT13_21590, HUT13_24760.
2) 3-Phosphonooxypyruvate <=> O-Phospho-L-serine. O-Phospho-L-serine + 2-Oxoglutarate <=> 3-Phosphonooxypyruvate + L-Glutamate (R04173, EC 2.6.1.52). Catalysed by phosphoserine aminotransferase: HUT13_16695.
3) O-Phospho-L-serine => L-Serine. O-Phospho-L-serine + H2O <=> L-Serine + Orthophosphate (R00582, EC 3.1.3.3). Catalysed by phosphoserine phosphatase: serB (HUT13_04560).

Reaction sequence 4:
1) Glycine + Lipoylprotein <=> [Protein]-S8-aminomethyldihydrolipoyllysine + CO2 (R03425, EC 1.4.4.2). Catalysed by glycine cleavage system P protein (glycine dehydrogenase): gcvP (HUT13_02150).
2) [Protein]-S8-aminomethyldihydrolipoyllysine + Tetrahydrofolate <=> Dihydrolipoylprotein + 5,10-Methylenetetrahydrofolate + Ammonia (R04125, EC 2.1.2.10). Catalysed by glycine cleavage system T protein (aminomethyltransferase): gcvT (HUT13_21425).
3) Dihydrolipoylprotein => Lipoylprotein. Dihydrolipoylprotein + NAD+ <=> Lipoylprotein + NADH + H+ (R03815, EC 1.8.1.4). Catalysed by dihydrolipoyl dehydrogenase: lpdA (HUT13_06285), lpdA (HUT13_12285).
4) From the substrate of step 2: Glycine + Tetrahydrofolate => Ammonia + 5,10-Methylenetetrahydrofolate. Glycine + Tetrahydrofolate + NAD+ <=> 5,10-Methylenetetrahydrofolate + Ammonia + CO2 + NADH + H+ (R01221, EC 1.4.1.27). Catalysed by glycine cleavage system P protein (glycine dehydrogenase): gcvP; dihydrolipoyl dehydrogenase: lpdA; glycine cleavage system T protein (aminomethyltransferase): gcvT; glycine cleavage system H protein: gcvH (HUT13_21420).

Reaction sequence 5:
1) L-Serine + L-Homocysteine => L-Cystathionine. L-Serine + L-Homocysteine <=> L-Cystathionine + H2O (R01290, EC 4.2.1.22). Catalysed by cystathionine beta-synthase: HUT13_11690.
2) L-Cystathionine <=> L-Cysteine. L-Cystathionine + H2O <=> L-Cysteine + Ammonia + 2-Oxobutanoate (R01001, EC 4.4.1.1). Catalysed by cystathionine gamma-lyase: HUT13_13755.

Further reactions:
Glycine <=> L-Serine. 5,10-Methylenetetrahydrofolate + Glycine + H2O <=> Tetrahydrofolate + L-Serine (R00945, EC 2.1.2.1). Catalysed by glycine hydroxymethyltransferase: HUT13_21415, HUT13_25365.
L-Serine => Pyruvate. L-Serine <=> Pyruvate + Ammonia (R00220, EC 4.3.1.17, 4.3.1.19). Catalysed by L-serine dehydratase: HUT13_21410; threonine dehydratase: HUT13_17900.
Betaine aldehyde => Betaine. Betaine aldehyde + NAD+ + H2O <=> Betaine + NADH + 2 H+ (R02565, EC 1.2.1.8). Catalysed by betaine-aldehyde dehydrogenase: HUT13_22190.
Betaine aldehyde => Betaine. Betaine aldehyde + NADP+ + H2O <=> Betaine + NADPH + 2 H+ (R02566, EC 1.2.1.8). Catalysed by betaine-aldehyde dehydrogenase: HUT13_22190.
L-2,4-Diaminobutanoate => 1,3-Diaminopropane. L-2,4-Diaminobutanoate <=> 1,3-Diaminopropane + CO2 (R07650, EC 4.1.1.86). Catalysed by L-2,4-diaminobutyrate decarboxylase: HUT13_03960, HUT13_05345.
Ectoine => 5-Hydroxyectoine. Ectoine + 2-Oxoglutarate + Oxygen <=> 5-Hydroxyectoine + Succinate + CO2 (R08050, EC 1.14.11.55). Catalysed by ectoine hydroxylase: thpD (HUT13_04745).
L-Threonine <=> Glycine. L-Threonine <=> Glycine + Acetaldehyde (R00751, EC 4.1.2.48). Catalysed by threonine aldolase: HUT13_00175.
Aminoacetone => Methylglyoxal. Aminoacetone + H2O + Oxygen <=> Methylglyoxal + Ammonia + Hydrogen peroxide (R02529, EC 1.4.3.4). Catalysed by monoamine oxidase: HUT13_24630.
Glycine <=> L-Allothreonine. L-Allothreonine <=> Glycine + Acetaldehyde (R06171, EC 4.1.2.48). Catalysed by threonine aldolase: HUT13_00175.
L-Threonine => 2-Oxobutanoate. L-Threonine <=> 2-Oxobutanoate + Ammonia (R00996, EC 4.3.1.19). Catalysed by threonine dehydratase: HUT13_17900.
L-Serine <=> D-Serine (R00589, EC 5.1.1.10). Catalysed by amino-acid racemase: HUT13_21245.
L-Serine => L-Cysteine. L-Serine + Hydrogen sulfide <=> L-Cysteine + H2O (R00891, EC 4.2.1.22). Catalysed by cystathionine beta-synthase: HUT13_11690.
L-Serine => Phosphatidylserine. CDP-diacylglycerol + L-Serine <=> CMP + Phosphatidylserine (R01800, EC 2.7.8.8). Catalysed by CDP-diacylglycerol---serine O-phosphatidyltransferase: pssA (HUT13_24155).
L-Serine => L-Tryptophan. L-Serine + Indoleglycerol phosphate <=> L-Tryptophan + D-Glyceraldehyde 3-phosphate + H2O (R02722, EC 4.2.1.20). Catalysed by tryptophan synthase alpha chain: HUT13_05435; tryptophan synthase beta chain: trpB (HUT13_05440); tryptophan synthase beta chain: HUT13_05590.
D-Glycerate => 2-Phospho-D-glycerate. D-Glycerate + ATP <=> 2-Phospho-D-glycerate + ADP (R08572, EC 2.7.1.165). Catalysed by glycerate 2-kinase: HUT13_23730.
2-Phospho-D-glycerate <=> 3-Phospho-D-glycerate (R01518, EC 5.4.2.11). Catalysed by 2,3-bisphosphoglycerate-dependent phosphoglycerate mutase: HUT13_16125.

This pathway is Glycine, serine and threonine metabolism - Streptomyces harbinensis.
KEGG pathway shar00260
Class: Metabolism > Amino acid metabolism

Modules complete in this genome:
Serine biosynthesis, glycerate-3P => serine (M00020)
Ectoine biosynthesis, aspartate => ectoine (M00033)
Cysteine biosynthesis, homocysteine + serine => cysteine (M00338)
Threonine biosynthesis, aspartate => homoserine => threonine (M00018)
Glycine cleavage system (M00621)
